One subsystem of ecYeastGEM (ecModels, model), a genome-scale metabolic model of Saccharomyces cerevisiae S288C: 23 reactions and 13 genes.

1. aldehyde dehydrogenase (acetylaldehyde, NAD) (No1)
   acetaldehyde [mitochondrion] + H2O [mitochondrion] + NAD [mitochondrion] + 7.7375e-06 prot_P46367 [cytoplasm] => acetate [mitochondrion] + 2 H+ [mitochondrion] + NADH [mitochondrion]
   Genes: ALD4

2. aldehyde dehydrogenase (acetylaldehyde, NADP) (arm)
   acetaldehyde + H2O + NADP(+) => pmet_r_0175  (mitochondrion)
   Genes: ALD5 or ALD4

3. aldehyde dehydrogenase (acetylaldehyde, NADP) (No1)
   pmet_r_0175 [mitochondrion] + 7.7375e-06 prot_P40047 [cytoplasm] => acetate [mitochondrion] + 2 H+ [mitochondrion] + NADPH [mitochondrion]
   Genes: ALD5

4. aldehyde dehydrogenase (acetylaldehyde, NADP) (No2)
   7.7375e-06 prot_P46367 [cytoplasm] + pmet_r_0175 [mitochondrion] => acetate [mitochondrion] + 2 H+ [mitochondrion] + NADPH [mitochondrion]
   Genes: ALD4

5. aldehyde dehydrogenase (indole-3-acetaldehyde, NAD) (No1)
   H2O [mitochondrion] + indol-3-ylacetaldehyde [mitochondrion] + NAD [mitochondrion] + 3.9085e-06 prot_P46367 [cytoplasm] => 2 H+ [mitochondrion] + indole-3-acetate [mitochondrion] + NADH [mitochondrion]
   Genes: ALD4

6. aldehyde dehydrogenase (indole-3-acetaldehyde, NADP) (arm)
   H2O + indol-3-ylacetaldehyde + NADP(+) => pmet_r_0178  (mitochondrion)
   Genes: ALD5 or ALD4

7. aldehyde dehydrogenase (indole-3-acetaldehyde, NADP) (No1)
   3.9085e-06 prot_P40047 [cytoplasm] + pmet_r_0178 [mitochondrion] => 2 H+ [mitochondrion] + indole-3-acetate [mitochondrion] + NADPH [mitochondrion]
   Genes: ALD5

8. aldehyde dehydrogenase (indole-3-acetaldehyde, NADP) (No2)
   3.9085e-06 prot_P46367 [cytoplasm] + pmet_r_0178 [mitochondrion] => 2 H+ [mitochondrion] + indole-3-acetate [mitochondrion] + NADPH [mitochondrion]
   Genes: ALD4

9. Aminobutyraldehyde dehydrogenase (No1)
   4-aminobutanal [mitochondrion] + H2O [mitochondrion] + NAD [mitochondrion] + 3.9085e-06 prot_P46367 [cytoplasm] => gamma-aminobutyrate [mitochondrion] + 2 H+ [mitochondrion] + NADH [mitochondrion]
   Genes: ALD4

10. saccharopine dehydrogenase (NADP, L-glutamate forming) (No1)
   H+ + L-allysine + L-glutamate + NADPH + 8.4748e-07 prot_P38999 => H2O + L-saccharopine + NADP(+)  (cytoplasm)
   Genes: LYS9

11. saccharopine dehydrogenase (NAD, L-lysine forming) (No1)
   H2O + L-saccharopine + NAD + 1.4775e-05 prot_P38998 => 2-oxoglutarate + H+ + L-lysine + NADH  (cytoplasm)
   Genes: LYS1

12. aldehyde dehydrogenase (acetaldehyde, NADP) (No1)
   acetaldehyde + H2O + NADP(+) + 1.2626e-05 prot_P54115 => acetate + 2 H+ + NADPH  (cytoplasm)
   Genes: ALD6

13. aldehyde dehydrogenase (indole-3-acetaldehyde, NADP) (No1)
   H2O + indol-3-ylacetaldehyde + NADP(+) + 1.2626e-05 prot_P54115 => 2 H+ + indole-3-acetate + NADPH  (cytoplasm)
   Genes: ALD6

14. succinate-semialdehyde dehydrogenase (NADP) (No1)
   H2O + NADP(+) + succinic semialdehyde + 1.2291e-05 prot_P38067 => 2 H+ + NADPH + succinate  (cytoplasm)
   Genes: UGA2

15. acetyl-CoA C-acetyltransferase (No1)
   2 acetyl-CoA + 3.0864e-07 prot_P41338 => acetoacetyl-CoA + coenzyme A  (cytoplasm)
   Genes: ERG10

16. acetyl-CoA C-acetyltransferase (reversible) (No1)
   acetoacetyl-CoA + coenzyme A + 5.5556e-11 prot_P41338 => 2 acetyl-CoA  (cytoplasm)
   Genes: ERG10

17. acetyl-CoA C-acetyltransferase (No1)
   2 acetyl-CoA [mitochondrion] + 3.0864e-07 prot_P41338 [cytoplasm] => acetoacetyl-CoA [mitochondrion] + coenzyme A [mitochondrion]
   Genes: ERG10

18. acetyl-CoA C-acetyltransferase (reversible) (No1)
   acetoacetyl-CoA [mitochondrion] + coenzyme A [mitochondrion] + 5.5556e-11 prot_P41338 [cytoplasm] => 2 acetyl-CoA [mitochondrion]
   Genes: ERG10

19. glycine-cleavage complex (lipoamide) (arm)
   dihydrolipoamide + NAD => pmet_r_0505  (mitochondrion)
   Genes: (GCV3 and GCV1 and LPD1 and GCV2) or (KGD2 and LPD1 and KGD1)

20. glycine-cleavage complex (lipoamide) (No1)
   3.0899e-07 prot_P09624 [cytoplasm] + 3.0899e-07 prot_P39726 [cytoplasm] + 3.0899e-07 prot_P48015 [cytoplasm] + 3.0899e-07 prot_P49095 [cytoplasm] + pmet_r_0505 [mitochondrion] => H+ [mitochondrion] + lipoamide [mitochondrion] + NADH [mitochondrion]
   Genes: GCV3 and GCV1 and LPD1 and GCV2

21. oxoglutarate dehydrogenase (lipoamide) (No1)
   2-oxoglutarate [mitochondrion] + H+ [mitochondrion] + lipoamide [mitochondrion] + 9.992e-06 prot_P09624 [cytoplasm] + 9.992e-06 prot_P19262 [cytoplasm] + 9.992e-06 prot_P20967 [cytoplasm] => carbon dioxide [mitochondrion] + S(8)-succinyldihydrolipoamide [mitochondrion]
   Genes: KGD2 and LPD1 and KGD1

22. oxoglutarate dehydrogenase (dihydrolipoamide S-succinyltransferase) (No1)
   coenzyme A [mitochondrion] + S(8)-succinyldihydrolipoamide [mitochondrion] + 9.992e-06 prot_P09624 [cytoplasm] + 9.992e-06 prot_P19262 [cytoplasm] + 9.992e-06 prot_P20967 [cytoplasm] => dihydrolipoamide [mitochondrion] + succinyl-CoA [mitochondrion]
   Genes: KGD2 and LPD1 and KGD1

23. glycine-cleavage complex (lipoamide) (No2)
   9.992e-06 prot_P09624 [cytoplasm] + pmet_r_0505 [mitochondrion] + 9.992e-06 prot_P19262 [cytoplasm] + 9.992e-06 prot_P20967 [cytoplasm] => H+ [mitochondrion] + lipoamide [mitochondrion] + NADH [mitochondrion]
   Genes: KGD2 and LPD1 and KGD1

Subsystem: Lysine degradation